Succinyl-CoA degradation in Aspergillus caelatus

Class: Ketone metabolism. Proteins placed by automatic annotation (unreviewed entries).

Sub-pathway: acetoacetyl-CoA from succinyl-CoA
Step 1 of 1: 3-oxoacid CoA-transferase (EC 2.8.3.5). Genes: BDV27DRAFT_60477 (A0A5N6ZMY4), BDV27DRAFT_17969 (A0A5N6ZYY8), BDV27DRAFT_124192 (A0A5N7ABW5)
  a 3-oxo acid + succinyl-CoA = a 3-oxoacyl-CoA + succinate [RHEA:24564]
